Organism: Populus trichocarpa
Source: MapMan bin assignment (PLAZA 5.0)

Genes assigned to this bin (2):
- LOC18099852 (uncharacterized LOC18099852)
- LOC7468959 (uncharacterized LOC7468959)

MapMan bin: Cellular respiration > oxidative phosphorylation > NADH dehydrogenase complex > non-core modules > beta subcomplex > component NDUFB11
Identifier: 2.4.1.4.2.9
Parent bin: Cellular respiration > oxidative phosphorylation > NADH dehydrogenase complex > non-core modules > beta subcomplex
